Flagellar assembly - Brevundimonas pondensis
KEGG pathway bpon02040
Organism: Brevundimonas pondensis (Prokaryotes > Bacteria > Alphaproteobacteria > Brevundimonas)
Genes are placed on KEGG's reference pathway by orthology. The organism may not use every step.
Class: Cellular Processes > Cell motility

Genes:
fliE (IFE19_03610): flagellar hook-basal body complex protein FliE [K02408]
fliF (IFE19_11725): flagellar M-ring protein FliF [K02409]
fliG (IFE19_11720): flagellar motor switch protein FliG [K02410]
IFE19_11715: flagellar assembly protein FlbE [K02411]
fliI (IFE19_03800): flagellar protein export ATPase FliI [K02412; EC 7.4.2.8]
IFE19_03795: flagellar export protein FliJ [K02413]
IFE19_11400: flagellar hook-length control protein FliK [K02414]
IFE19_03140: flagellar basal body-associated FliL family protein [K02415]
fliM (IFE19_03145): flagellar motor switch protein FliM [K02416]
fliN (IFE19_05560): flagellar motor switch protein FliN [K02417]
fliN (IFE19_11710): flagellar motor switch protein FliN [K02417]
IFE19_03595: flagellar biosynthetic protein FliO [K02418]
fliP (IFE19_03590): flagellar type III secretion system pore protein FliP [K02419]
fliQ (IFE19_03640): flagellar biosynthesis protein FliQ [K02420]
fliR (IFE19_03645): flagellar type III secretion system protein FliR [K02421]
flhA (IFE19_11695): flagellar biosynthesis protein FlhA [K02400]
flhB (IFE19_03650): flagellar biosynthesis protein FlhB [K02401]
flgA (IFE19_03125): flagellar basal body P-ring formation protein FlgA [K02386]
flgB (IFE19_03600): flagellar basal body rod protein FlgB [K02387]
flgC (IFE19_03605): flagellar basal body rod protein FlgC [K02388]
IFE19_11405: flagellar hook capping protein [K02389]
IFE19_11410: flagellar hook protein FlgE [K02390]
flgF (IFE19_03135): flagellar basal-body rod protein FlgF [K02391]
flgG (IFE19_03130): flagellar basal-body rod protein FlgG [K02392]
IFE19_03120: flagellar basal body L-ring protein FlgH [K02393]
IFE19_07515: flagellar basal body P-ring protein FlgI [K02394]
IFE19_07510: rod-binding protein [K02395]
flgK (IFE19_11395): flagellar hook-associated protein FlgK [K02396]
IFE19_11390: hypothetical protein [K02397]
IFE19_10870: flagellin [K02406]
IFE19_10880: flagellin [K02406]
motA (IFE19_02375): flagellar motor stator protein MotA [K02556]
IFE19_07195: OmpA family protein [K02557]
rpoD (IFE19_13710): RNA polymerase sigma factor RpoD [K03086]
rpoN (IFE19_14365): RNA polymerase factor sigma-54 [K03092]
IFE19_11705: sigma-54-dependent Fis family transcriptional regulator [K10943]
